One subsystem of AGORA2 Flavonifractor plautii ERR1022446, a genome-scale metabolic model of Flavonifractor plautii ERR1022446, version 2.01: 7 reactions and 7 genes.

reaction | equation | compartment | EC | gene rule | PMID
N-acetyl-L,L-diaminopimelate deacetylase | H2O + N6-Acetyl-LL-2,6-diaminoheptanedioate <-> LL-2,6-Diaminoheptanedioate + Acetate | cytosol | 3.5.1.47 | ERR1022446.contigs.RAST.CDS.4267 | -
diaminopimelate epimerase | LL-2,6-Diaminoheptanedioate <-> meso-2,6-Diaminoheptanedioate | cytosol | 5.1.1.7 | ERR1022446.contigs.RAST.CDS.2937 | -
diaminopimelate decarboxylase | meso-2,6-Diaminoheptanedioate + H+ -> CO2 + L-lysine | cytosol | 4.1.1.20 | ERR1022446.contigs.RAST.CDS.2939 | -
Lysine 2,3-aminomutase (EC 5.4.3.2) | L-lysine <-> (3S)-3,6-Diaminohexanoate | cytosol | 5.4.3.2 | ERR1022446.contigs.RAST.CDS.480 | -
(3S)-3,6-Diaminohexanoate 5,6-aminomutase | (3S)-3,6-Diaminohexanoate <-> (3S,5S)-3,5-Diaminocaproate | cytosol | 5.4.3.3 | ERR1022446.contigs.RAST.CDS.478 or ERR1022446.contigs.RAST.CDS.479 | -
lysine decarboxylase | H+ + L-lysine -> 1,5-Diaminopentane + CO2 | cytosol | 4.1.1.18 | ERR1022446.contigs.RAST.CDS.778 | -
L-2-Amino-6-oxopimelate conversion to 2,3,4,5-Tetrahydrodipicolinate (spontaneous) | L-2-Amino-6-oxopimelate -> H2O + H+ + 2,3,4,5-Tetrahydrodipicolinate | cytosol | - | - | -

Genes: ERR1022446.contigs.RAST.CDS.478, ERR1022446.contigs.RAST.CDS.479, ERR1022446.contigs.RAST.CDS.4267, ERR1022446.contigs.RAST.CDS.2939, ERR1022446.contigs.RAST.CDS.2937, ERR1022446.contigs.RAST.CDS.480, ERR1022446.contigs.RAST.CDS.778

Subsystem: Lysine metabolism